Inositol phosphate metabolism - Pseudomonas syringae pv. tomato DC3000
KEGG pathway pst00562
Organism: Pseudomonas syringae pv. tomato DC3000 (Prokaryotes > Bacteria > other Gammaproteobacteria > Pseudomonas)
Derived from the reference map by orthology, which does not show that the pathway is active here.
Class: Metabolism > Carbohydrate metabolism

Reactions:
* 1D-myo-Inositol 3-phosphate => myo-Inositol. 1D-myo-Inositol 3-phosphate + H2O <=> myo-Inositol + Orthophosphate (R01187, EC 3.1.3.25). Catalysed by myo-inositol-1(or 4)-monophosphatase: suhB (PSPTO_1419), PSPTO_0659.
* Inositol 1-phosphate => myo-Inositol. Inositol 1-phosphate + H2O <=> myo-Inositol + Orthophosphate (R01185, EC 3.1.3.25). Catalysed by myo-inositol-1(or 4)-monophosphatase: suhB, PSPTO_0659.
* myo-Inositol <=> 2,4,6/3,5-Pentahydroxycyclohexanone. myo-Inositol + NAD+ <=> 2,4,6/3,5-Pentahydroxycyclohexanone + NADH + H+ (R01183, EC 1.1.1.18). Catalysed by myo-inositol 2-dehydrogenase / D-chiro-inositol 1-dehydrogenase: PSPTO_3047, iolG (PSPTO_3494).
* 2,4,6/3,5-Pentahydroxycyclohexanone <=> 3D-3,5/4-Trihydroxycyclohexane-1,2-dione. 2,4,6/3,5-Pentahydroxycyclohexanone <=> 3D-3,5/4-Trihydroxycyclohexane-1,2-dione + H2O (R02782, EC 4.2.1.44). Catalysed by inosose dehydratase: PSPTO_3499, PSPTO_3018.
* 3D-3,5/4-Trihydroxycyclohexane-1,2-dione => 5-Deoxy-D-glucuronate. 3D-3,5/4-Trihydroxycyclohexane-1,2-dione + H2O <=> 5-Deoxy-D-glucuronate (R08603, EC 3.7.1.22). Catalysed by 3D-(3,5/4)-trihydroxycyclohexane-1,2-dione acylhydrolase (decyclizing): PSPTO_3495.
* 5-Deoxy-D-glucuronate <=> 2-Deoxy-5-keto-D-gluconic acid (R08503, EC 5.3.1.30). Catalysed by 5-deoxy-glucuronate isomerase: PSPTO_3498.
* 2-Deoxy-5-keto-D-gluconic acid => 2-Deoxy-5-keto-D-gluconic acid 6-phosphate. 2-Deoxy-5-keto-D-gluconic acid + ATP <=> 2-Deoxy-5-keto-D-gluconic acid 6-phosphate + ADP (R05661, EC 2.7.1.92). Catalysed by 5-dehydro-2-deoxygluconokinase: PSPTO_3500.
* 3-Oxopropanoate => Acetyl-CoA. 3-Oxopropanoate + CoA + NAD+ <=> Acetyl-CoA + CO2 + NADH + H+ (R00705, EC 1.2.1.18, 1.2.1.27). Catalysed by malonate-semialdehyde dehydrogenase (acetylating) / methylmalonate-semialdehyde dehydrogenase: mmsA-1 (PSPTO_0775), mmsA-2 (PSPTO_0782), mmsA-3 (PSPTO_3497).
* 3-Oxopropanoate => Acetyl-CoA. 3-Oxopropanoate + CoA + NADP+ <=> Acetyl-CoA + CO2 + NADPH + H+ (R00706, EC 1.2.1.18). Catalysed by malonate-semialdehyde dehydrogenase (acetylating) / methylmalonate-semialdehyde dehydrogenase: mmsA-1, mmsA-2, mmsA-3.
* Glycerone phosphate => D-Glyceraldehyde 3-phosphate. D-Glyceraldehyde 3-phosphate <=> Glycerone phosphate (R01015, EC 5.3.1.1). Catalysed by triosephosphate isomerase (TIM): tpiA (PSPTO_4494).
* myo-Inositol 4-phosphate => myo-Inositol. myo-Inositol 4-phosphate + H2O <=> myo-Inositol + Orthophosphate (R01186, EC 3.1.3.25). Catalysed by myo-inositol-1(or 4)-monophosphatase: suhB, PSPTO_0659.
* Phytic acid => D-myo-Inositol 1,2,4,5,6-pentakisphosphate. Phytic acid + H2O <=> D-myo-Inositol 1,2,4,5,6-pentakisphosphate + Orthophosphate (R03371, EC 3.1.3.8). Catalysed by 3-phytase: PSPTO_3241.
* 1D-chiro-Inositol <=> 1-Keto-D-chiro-inositol. 1D-chiro-Inositol + NAD+ <=> 1-Keto-D-chiro-inositol + NADH + H+ (R09951, EC 1.1.1.369). Catalysed by myo-inositol 2-dehydrogenase / D-chiro-inositol 1-dehydrogenase: PSPTO_3047, iolG.
* 1-Keto-D-chiro-inositol <=> 2,4,6/3,5-Pentahydroxycyclohexanone (R09952, EC 5.3.99.11). Catalysed by 2-keto-myo-inositol isomerase: iolI (PSPTO_3496).
